Polyamine metabolism > spermidine biosynthesis > thermospermine synthase
Arabidopsis thaliana, MapMan bin assignment (PLAZA 5.0)

Identifier: 8.2.4
Parent bin: Polyamine metabolism > spermidine biosynthesis

Genes assigned to this bin (1):
- ACL5 (S-adenosyl-L-methionine-dependent methyltransferases superfamily protein)
